Gut microbiome atlas model msp_1357: Pyrimidine metabolism
Organism: unclassified Clostridiales (metagenomic species pangenome msp_1357)
27 reactions.
The model file names no subsystems; reactions are grouped by the subsystem or pathway that their identifiers have in BiGG, VMH, KEGG or MetaCyc, so a group may be only a fragment of its pathway.

1. Cytidine-5'-monophosphate phosphoribo(deoxyribo)hydrolase, EC 3.2.2.10
   H2O + CMP <-> ribose-5-phosphate + Cytosine  (cytosol)

2. Cytidine-5'-monophosphate phosphohydrolase, EC 3.1.3.5, 3.1.3.5
   H2O + CMP -> Phosphate + H+ + Cytidine  (cytosol)

3. Cytidine aminohydrolase, EC 3.5.4.5
   H2O + H+ + Cytidine -> NH3 + Uridine  (cytosol)

4. ATP:CMP phosphotransferase, EC 2.7.4.14
   ATP + CMP <-> ADP + CDP  (cytosol)

5. UTP:ammonia ligase(ADP-forming), EC 6.3.4.2
   H2O + ATP + L-Glutamine + UTP -> ADP + Phosphate + L-Glutamate + CTP + 2 H+  (cytosol)

6. Carbon-dioxide:L-glutamine amido-ligase (ADP-forming,, EC 6.3.5.5
   H2O + 2 ATP + L-Glutamine + H2CO3 -> 2 ADP + Phosphate + L-Glutamate + H+ + Carbamoylphosphate  (cytosol)

7. Carbamoyl-phosphate:L-aspartate carbamoyltransferase, EC 2.1.3.2
   L-Aspartate + Carbamoylphosphate -> Phosphate + 2 H+ + N-Carbamoyl-L-aspartate  (cytosol)

8. (S)-Dihydroorotate amidohydrolase, EC 3.5.2.3
   H2O + S-Dihydroorotate <-> H+ + N-Carbamoyl-L-aspartate  (cytosol)

9. Orotidine-5'-phosphate:pyrophosphate phosphoribosyltransferase, EC 2.4.2.10
   PRPP + Orotate -> PPi + Orotidylic acid  (cytosol)

10. Orotidine-5'-phosphate carboxy-lyase, EC 4.1.1.23
   H+ + Orotidylic acid <-> CO2 + UMP  (cytosol)

11. ATP:nucleoside-phosphate phosphotransferase, EC 2.7.4.4, 2.7.4.14, 2.7.4.22, 2.7.4.-
   ATP + UMP <-> ADP + UDP  (cytosol)

12. Uridine 5'-monophosphate phosphohydrolase, EC 3.1.3.5, 3.1.3.5
   H2O + UMP -> Phosphate + H+ + Uridine  (cytosol)

13. ATP:dTMP phosphotransferase, EC 2.7.4.12, 2.7.4.9
   ATP + dTMP <-> ADP + dTDP  (cytosol)

14. Deoxycytidine aminohydrolase, EC 3.5.4.14, 3.5.4.5
   H2O + H+ + Deoxycytidine -> NH3 + Deoxyuridine  (cytosol)

15. ATP:deoxyuridine 5'-phosphotransferase, EC 2.7.1.21
   ATP + Deoxyuridine -> ADP + dUMP  (cytosol)

16. ATP:dTMP phosphotransferase, EC 2.7.4.4, 2.7.4.9
   ATP + dUMP <-> ADP + dUDP  (cytosol)

17. 5'-nucleotidase (dUMP), EC 3.1.3.5, 3.1.3.5
   H2O + dUMP -> Phosphate + H+ + Deoxyuridine  (cytosol)

18. deoxyuridine:orthophosphate 2-deoxy-D-ribosyltransferase, EC 2.4.2.1, 2.4.2.4, 2.4.2.23, 2.4.2.2
   Phosphate + H+ + Deoxyuridine <-> Uracil + deoxyribose-1-phosphate  (cytosol)

19. UMP:pyrophosphate phosphoribosyltransferase, EC 2.4.2.9
   Uracil + PRPP -> PPi + UMP  (cytosol)

20. ATP:pseudouridine 5'-phosphotransferase, EC 2.7.1.83
   ATP + Pseudouridine -> ADP + Pseudouridine 5'-phosphate  (cytosol)

21. 2',3'-Cyclic UMP 3'-nucleotidohydrolase, EC 3.1.4.16
   H2O + 2',3'-Cyclic UMP -> 3'-UMP  (cytosol)

22. Uridine 3'-monophosphate phosphohydrolase, EC 3.1.3.6
   H2O + 3'-UMP -> Phosphate + H+ + Uridine  (cytosol)

23. 2',3'-Cyclic CMP 3'-nucleotidohydrolase, EC 3.1.4.16
   H2O + 2',3'-Cyclic CMP -> 3'-CMP  (cytosol)

24. Cytidine 3'-phosphate phosphohydrolase, EC 3.1.3.6
   H2O + 3'-CMP -> Phosphate + H+ + Cytidine  (cytosol)

25. Ribonucleotide reductase: UTP, EC 1.17.4.2
   UTP + trdrd -> H2O + dUTP + trdox  (cytosol)

26. dUTP nucleotidohydrolase, EC 3.6.1.19, 3.6.1.23
   H2O + dUTP -> PPi + dUMP  (cytosol)

27. TRDR, EC 1.6.4.5, 1.8.1.9
   NADP + trdrd -> NADPH + H+ + trdox  (cytosol)